# Teichoic acid biosynthesis - Rhodococcoides fascians D188
KEGG pathway rfa00552
Organism: Rhodococcoides fascians D188 (Prokaryotes > Bacteria > Actinomycetota > Rhodococcoides)
Genes are placed on KEGG's reference pathway by orthology. The organism may not use every step.
Class: Metabolism > Glycan biosynthesis and metabolism

Teichoic acids (TAs) are a class of cell surface glycopolymers found in the cell wall of Gram-positive bacteria. They are anionic polymers consisting of glycerol phosphate (GroP) or ribitol phosphate (RboP) repeat units linked by phosphodiester bonds. There are two types of teichoic acids: wall teichoic acid (WTA), which is attached to peptidoglycan by a disaccharide linkage unit, and lipoteichoic acid (LTA), which is attached to the plasma membrane by the Glc-DAG anchor. The repat units of both WTA and LTA may further be modified by glycosyl residues and/or D-alanine esters, generating structural variations.

## Reactions
* di-trans,poly-cis-Undecaprenyl diphosphate => di-trans,poly-cis-Undecaprenyl phosphate. di-trans,poly-cis-Undecaprenyl diphosphate + H2O <=> di-trans,poly-cis-Undecaprenyl phosphate + Orthophosphate (R05627, EC 3.6.1.27). Catalysed by undecaprenyl-diphosphatase: uppP (A3L23_04284).
* UDP-N-acetyl-D-glucosamine + di-trans,poly-cis-Undecaprenyl phosphate => N-Acetyl-alpha-D-glucosaminyl-diphospho-ditrans,octacis-undecaprenol. UDP-N-acetyl-D-glucosamine + di-trans,poly-cis-Undecaprenyl phosphate <=> N-Acetyl-alpha-D-glucosaminyl-diphospho-ditrans,octacis-undecaprenol + UMP (R12859, EC 2.7.8.33). Catalysed by UDP-GlcNAc:undecaprenyl-phosphate/decaprenyl-phosphate GlcNAc-1-phosphate transferase: wecA (A3L23_03277).
